Pathway: Glyoxylate and dicarboxylate metabolism - Planctomyces sp. SH-PL62
KEGG pathway plh00630
Organism: Planctomyces sp. SH-PL62 (Prokaryotes > Bacteria > Planctomycetota > Planctomyces)
Genes are placed on KEGG's reference pathway by orthology. The organism may not use every step.
Class: Metabolism > Carbohydrate metabolism

Propanoyl-CoA metabolism, propanoyl-CoA => succinyl-CoA (module M00741, complete in this genome):
1. Propanoyl-CoA => (S)-Methylmalonyl-CoA. ATP + Propanoyl-CoA + HCO3- <=> ADP + Orthophosphate + (S)-Methylmalonyl-CoA (R01859, EC 6.4.1.3). Catalysed by propionyl-CoA carboxylase alpha subunit: accC_2 (VT85_16840); propionyl-CoA carboxylase beta subunit: accD5 (VT85_16845).
2. (S)-Methylmalonyl-CoA => (R)-Methylmalonyl-CoA. (R)-Methylmalonyl-CoA <=> (S)-Methylmalonyl-CoA (R02765, EC 5.1.99.1). Catalysed by methylmalonyl-CoA/ethylmalonyl-CoA epimerase: VT85_16895.
3. (R)-Methylmalonyl-CoA <=> Succinyl-CoA (R00833, EC 5.4.99.2). Catalysed by methylmalonyl-CoA mutase: scpA (VT85_16855).

Glyoxylate cycle (module M00012, partly present):
1. Acetyl-CoA + Oxaloacetate <=> Citrate. Citrate + CoA <=> Acetyl-CoA + H2O + Oxaloacetate (R00351, EC 2.3.3.1). Catalysed by citrate synthase: gltA2_1 (VT85_18790), gltA2_2 (VT85_20265).
2. Citrate <=> cis-Aconitate. Citrate <=> cis-Aconitate + H2O (R01325, EC 4.2.1.3). Catalysed by aconitate hydratase: acnA (VT85_21020).
3. cis-Aconitate <=> Isocitrate. Isocitrate <=> cis-Aconitate + H2O (R01900, EC 4.2.1.3). Catalysed by aconitate hydratase: acnA.
4. Isocitrate => Glyoxylate. Reaction R00479. No gene is listed for this step.
5. Acetyl-CoA + Glyoxylate => (S)-Malate. Reaction R00472 or R00473 then R10612. No gene is listed for this step.
6. (S)-Malate <=> Oxaloacetate. (S)-Malate + NAD+ <=> Oxaloacetate + NADH + H+ (R00342, EC 1.1.1.37). Catalysed by malate dehydrogenase: mdh (VT85_01485).

Further reactions:
  Acetyl-CoA => Acetoacetyl-CoA. 2 Acetyl-CoA <=> CoA + Acetoacetyl-CoA (R00238, EC 2.3.1.9). Catalysed by acetyl-CoA C-acetyltransferase: thlA (VT85_26460).
  (2S)-Ethylmalonyl-CoA <=> (2R)-Ethylmalonyl-CoA (R09979, EC 5.1.99.1). Catalysed by methylmalonyl-CoA/ethylmalonyl-CoA epimerase: VT85_16895.
  2-Phosphoglycolate => Glycolate. 2-Phosphoglycolate + H2O <=> Glycolate + Orthophosphate (R01334, EC 3.1.3.18). Catalysed by phosphoglycolate phosphatase: gph (VT85_16945).
  Glycolate + Oxygen <=> Glyoxylate + Hydrogen peroxide (R00475, EC 1.1.3.15). Catalysed by glycolate dehydrogenase FAD-linked subunit: VT85_19615; glycolate dehydrogenase FAD-binding subunit: VT85_19605; glycolate dehydrogenase iron-sulfur subunit: lutA_2 (VT85_19600).
  Hydrogen peroxide => Oxygen. 2 Hydrogen peroxide <=> Oxygen + 2 H2O (R00009, EC 1.11.1.6). Catalysed by catalase: katE (VT85_09775).
  Glyoxylate + L-Glutamate => 2-Oxoglutarate + Glycine. Glycine + 2-Oxoglutarate <=> Glyoxylate + L-Glutamate (R00372, EC 2.6.1.-). Catalysed by 2-aminoadipate transaminase: lysN (VT85_19375).
  Glyoxylate => Glycine. L-Alanine + Glyoxylate <=> Pyruvate + Glycine (R00369, EC 2.6.1.-). Catalysed by 2-aminoadipate transaminase: lysN.
  Glycine => L-Serine. 5,10-Methylenetetrahydrofolate + Glycine + H2O <=> Tetrahydrofolate + L-Serine (R00945, EC 2.1.2.1). Catalysed by glycine hydroxymethyltransferase: glyA (VT85_21275).
  Hydroxypyruvate => D-Glycerate. D-Glycerate + NAD+ <=> Hydroxypyruvate + NADH + H+ (R01388, EC 1.1.1.29). Catalysed by glycerate dehydrogenase: hprA_2 (VT85_13880).
  Glycine => Ammonia. Glycine + Tetrahydrofolate + NAD+ <=> 5,10-Methylenetetrahydrofolate + Ammonia + CO2 + NADH + H+ (R01221, EC 1.4.1.27). Catalysed by glycine cleavage system P protein (glycine dehydrogenase) subunit 1: gcvPA (VT85_18395); glycine cleavage system P protein (glycine dehydrogenase) subunit 2: gcvPB (VT85_18400); dihydrolipoyl dehydrogenase: lpd (VT85_09335), lpd3 (VT85_20990); glycine cleavage system T protein (aminomethyltransferase): gcvT_2 (VT85_18385); glycine cleavage system H protein: gcvH (VT85_18390).
  Oxalate => Formate. Oxalate <=> Formate + CO2 (R00522, EC 4.1.1.2). Catalysed by oxalate decarboxylase: oxdD (VT85_21670).
  Glycolate => Glyoxylate. Glycolate + Acceptor <=> Glyoxylate + Reduced acceptor (R00476, EC 1.1.99.14). Catalysed by glycolate dehydrogenase FAD-linked subunit: VT85_19615; glycolate dehydrogenase FAD-binding subunit: VT85_19605; glycolate dehydrogenase iron-sulfur subunit: lutA_2.
  Glycolate <=> Glyoxylate. Glycolate + NAD+ <=> Glyoxylate + NADH + H+ (R00717, EC 1.1.1.29). Catalysed by glycerate dehydrogenase: hprA_2.
  L-Glutamate => L-Glutamine. ATP + L-Glutamate + Ammonia <=> ADP + Orthophosphate + L-Glutamine (R00253, EC 6.3.1.2). Catalysed by glutamine synthetase: glnA_1 (VT85_13800), glnA_2 (VT85_14730).
  Hydroxypyruvate <=> 2-Hydroxy-3-oxopropanoate (R01394, EC 5.3.1.22). Catalysed by hydroxypyruvate isomerase: hyi_1 (VT85_11325), hyi_2 (VT85_16960).
  D-Glycerate => 2-Phospho-D-glycerate. D-Glycerate + ATP <=> 2-Phospho-D-glycerate + ADP (R08572, EC 2.7.1.165). Catalysed by glycerate 2-kinase: garK (VT85_21155).
  Acetate => Acetyl-CoA. ATP + Acetate + CoA <=> AMP + Diphosphate + Acetyl-CoA (R00235, EC 6.2.1.1). Catalysed by acetyl-CoA synthetase: acsA (VT85_06645).
  4-Hydroxy-2-oxoglutarate <=> Pyruvate + Glyoxylate (R00470, EC 4.1.3.42). Catalysed by 2-dehydro-3-deoxyphosphogluconate aldolase / (4S)-4-hydroxy-2-oxoglutarate aldolase: kdgA (VT85_01635).

Compounds on the reference map, across all species:
Oxygen; CO2; Ammonia; Pyruvate; Acetyl-CoA; L-Glutamate; 2-Oxoglutarate; Hydrogen peroxide; Acetate; Oxaloacetate; Glycine; Succinate; Glyoxylate; Formate; L-Glutamine; L-Serine; Succinyl-CoA; Propanoyl-CoA; Glycerone phosphate; Butanoyl-CoA; (S)-Malate; Citrate; Glycolate; Hydroxypyruvate; 3-Phospho-D-glycerate; Oxalate; D-Glycerate; Glycolaldehyde; Isocitrate; Oxalyl-CoA; Acetoacetyl-CoA; cis-Aconitate; meso-Tartaric acid; 2-Phospho-D-glycerate; (S)-Methylmalonyl-CoA; Formyl-CoA; Crotonoyl-CoA; Pentanoyl-CoA; (R,R)-Tartaric acid; Dihydroxyfumarate; 2-Phosphoglycolate; 4-Hydroxy-2-oxoglutarate; 2-Hydroxy-3-oxopropanoate; D-Ribulose 1,5-bisphosphate; (R)-Methylmalonyl-CoA; Ethylene glycol; Mesaconate; 3-Ethylmalate; 3-Oxalomalate; 3-Propylmalate; Formyl phosphate; 2-Hydroxy-3-oxoadipate; 2-Hydroxy-3-oxosuccinate; trans-2,3-Epoxysuccinate; (R)-3-Hydroxybutanoyl-CoA; L-threo-3-Methylaspartate; L-Malyl-CoA; L-erythro-3-Methylmalyl-CoA; 2-Methylfumaryl-CoA; N-Formylderivatives; (2S)-Ethylmalonyl-CoA; (2S)-Methylsuccinyl-CoA; (2R)-Ethylmalonyl-CoA; D-Ribulose 1-phosphate

Modules complete in this genome:
  Propanoyl-CoA metabolism, propanoyl-CoA => succinyl-CoA (M00741)
  Glycine cleavage system (M00621)

Related pathways:
  Glycolysis / Gluconeogenesis; Citrate cycle (TCA cycle); Pentose phosphate pathway; Ascorbate and aldarate metabolism; Fatty acid degradation; Purine metabolism; Alanine, aspartate and glutamate metabolism; Glycine, serine and threonine metabolism; Pyruvate metabolism; Carbon fixation by Calvin cycle; Vitamin B6 metabolism; Nitrogen metabolism
